Methylglyoxal degradation in Xanthobacter versatilis

Class: Secondary metabolite metabolism. Proteins placed by automatic annotation (unreviewed entries).

Sub-pathway: (R)-lactate from methylglyoxal
Step 2 of 2: hydroxyacylglutathione hydrolase (EC 3.1.2.6). Genes: gloB (Xaut_2019, A7IGX0)
  an S-(2-hydroxyacyl)glutathione + H2O = a 2-hydroxy carboxylate + glutathione + H(+) [RHEA:21864]

Not placed at a step:
Other members. Genes: Xaut_4172 (A7IN00)
